Organism: Aspergillus novoparasiticus. Proteins placed by automatic annotation (unreviewed entries).

Sub-pathway: thiamine diphosphate from thiamine
Step 1 of 1: thiamine diphosphokinase (EC 2.7.6.2). Genes: BDV33DRAFT_198907 (A0A5N6F5D9)
  thiamine + ATP = thiamine diphosphate + AMP + H(+) [RHEA:11576]

Sub-pathway: thiamine phosphate from 4-amino-2-methyl-5-diphosphomethylpyrimidine and 4-methyl-5-(2-phosphoethyl)-thiazole
Step 1 of 1: thiamine phosphate synthase (EC 2.5.1.3); hydroxyethylthiazole kinase (EC 2.7.1.50). Genes: BDV33DRAFT_172887 (A0A5N6ETD9)
  2-(2-carboxy-4-methylthiazol-5-yl)ethyl phosphate + 4-amino-2-methyl-5-(diphosphooxymethyl)pyrimidine + 2 H(+) = thiamine phosphate + CO2 + diphosphate [RHEA:47848]
  2-[(2R,5Z)-2-carboxy-4-methylthiazol-5(2H)-ylidene]ethyl phosphate + 4-amino-2-methyl-5-(diphosphooxymethyl)pyrimidine + 2 H(+) = thiamine phosphate + CO2 + diphosphate [RHEA:47844]
  4-methyl-5-(2-phosphooxyethyl)-thiazole + 4-amino-2-methyl-5-(diphosphooxymethyl)pyrimidine + H(+) = thiamine phosphate + diphosphate [RHEA:22328]
  5-(2-hydroxyethyl)-4-methylthiazole + ATP = 4-methyl-5-(2-phosphooxyethyl)-thiazole + ADP + H(+) [RHEA:24212]

Not placed at a step:
Member. Genes: BDV33DRAFT_163702 (A0A5N6F6R1)
  N(6)-(pyridoxal phosphate)-L-lysyl-[4-amino-5-hydroxymethyl-2-methylpyrimidine phosphate synthase] + L-histidyl-[4-amino-5-hydroxymethyl-2-methylpyrimidine phosphate synthase] + 2 Fe(3+) + 4 H2O = L-lysyl-[4-amino-5-hydroxymethyl-2-methylpyrimidine phosphate synthase] + (2S)-2-amino-5-hydroxy-4-oxopentanoyl-[4-amino-5-hydroxymethyl-2-methylpyrimidine phosphate synthase] + 4-amino-2-methyl-5-(phosphooxymethyl)pyrimidine + 3-oxopropanoate + 2 Fe(2+) + 2 H(+) [RHEA:65756]

Pathway: thiamine diphosphate biosynthesis (cofactor biosynthesis) in Aspergillus novoparasiticus.
